Organism: Avicennia marina
Source: MapMan bin assignment (PLAZA 5.0)

Component (12):
MSTRG.10395, MSTRG.12467, MSTRG.16289, MSTRG.1689, MSTRG.18429, MSTRG.19299, MSTRG.19481, MSTRG.19876, MSTRG.21375, MSTRG.22555, MSTRG.28064, MSTRG.5888

Component (10):
MSTRG.14485, MSTRG.15746, MSTRG.16052, MSTRG.18176, MSTRG.19135, MSTRG.21613, MSTRG.356, MSTRG.5716, MSTRG.7009, MSTRG.7131

Component (8):
MSTRG.9330, MSTRG.16097, MSTRG.2780, MSTRG.10012, MSTRG.22901, MSTRG.11275, MSTRG.14563, MSTRG.4000

MapMan bin: RNA biosynthesis > transcriptional regulation > NF-Y transcription factor complex
Identifier: 15.5.49
Parent bin: RNA biosynthesis > transcriptional regulation
Child terms with annotated genes: RNA biosynthesis > transcriptional regulation > NF-Y transcription factor complex > component NF-YA (12); RNA biosynthesis > transcriptional regulation > NF-Y transcription factor complex > component NF-YB (10); RNA biosynthesis > transcriptional regulation > NF-Y transcription factor complex > component NF-YC (8)
